Non-phosphorylated Entner-Doudoroff pathway in Egibacter rhizosphaerae EGI 80759

Genome GCF_004322855.1 (Actinomycetota); 9 of 11 orthologous groups present.

- Gdh, Glucose 1-dehydrogenase (COG1063; EC 1.1.1.47): ER308_RS01635 (WP_131153397.1, 378 aa), ER308_RS02590 (WP_165491763.1, 359 aa), ER308_RS02625 (WP_131153566.1, 370 aa), ER308_RS07810 (WP_131154463.1, 331 aa), ER308_RS08030 (WP_165491907.1, 357 aa), ER308_RS09975 (WP_131154850.1, 327 aa), ER308_RS10390 (WP_131154925.1, 83 aa), ER308_RS15805 (WP_131155886.1, 378 aa), ER308_RS18485 (WP_131156351.1, 404 aa), ER308_RS20075 (WP_131156627.1, 346 aa), ER308_RS21935 (WP_205745855.1, 210 aa)
- Gld, Glucose 1-dehydrogenase (COG2303; EC 1.1.5.9): ER308_RS18215 (WP_131156307.1, 549 aa)
- Gnl, Gluconolactonase (COG3386; EC 3.1.1.17): ER308_RS22145 (WP_205745735.1, 303 aa)
- GntF, Gluconate kinase (COG1070; EC 2.7.1.12): ER308_RS08335 (WP_131154553.1, 505 aa), ER308_RS10385 (WP_131154924.1, 507 aa), ER308_RS11935 (WP_131155202.1, 454 aa), ER308_RS14265 (WP_131155603.1, 478 aa)
- Gad, Gluconate dehydratase (COG4948; EC 4.2.1.39): ER308_RS01805 (WP_131153423.1, 384 aa), ER308_RS02570 (WP_131153555.1, 430 aa), ER308_RS07815 (WP_131154464.1, 402 aa), ER308_RS12765 (WP_131155347.1, 318 aa), ER308_RS13730 (WP_131155516.1, 387 aa), ER308_RS15350 (WP_131155800.1, 390 aa)
- CutA, Glyceraldehyde dehydrogenase large chain (COG1529; EC 1.2.99.8): ER308_RS02355 (WP_131153520.1, 812 aa), ER308_RS05730 (WP_131154088.1, 804 aa), ER308_RS09390 (WP_205745987.1, 789 aa), ER308_RS12945 (WP_131155380.1, 823 aa), ER308_RS14045 (WP_131155566.1, 774 aa), ER308_RS20935 (WP_131156769.1, 792 aa), ER308_RS22875 (WP_131156416.1, 364 aa), ER308_RS22880 (WP_131156417.1, 458 aa)
- CutB, Glyceraldehyde dehydrogenase medium chain (COG1319; EC 1.2.99.8): ER308_RS02365 (WP_131153522.1, 288 aa), ER308_RS03580 (WP_205745879.1, 382 aa), ER308_RS05740 (WP_131154090.1, 299 aa), ER308_RS12935 (WP_131155378.1, 282 aa), ER308_RS18875 (WP_131156419.1, 323 aa), ER308_RS20930 (WP_131156768.1, 284 aa)
- CutC, Glyceraldehyde dehydrogenase small chain (COG2080; EC 1.2.99.8): ER308_RS02360 (WP_131153521.1, 170 aa), ER308_RS05735 (WP_131154089.1, 189 aa), ER308_RS09395 (WP_131154739.1, 186 aa), ER308_RS12940 (WP_240731814.1, 163 aa), ER308_RS18870 (WP_131156418.1, 177 aa), ER308_RS20940 (WP_131156770.1, 154 aa)
- GarK, Glycerate 2-kinase (COG1929; EC 2.7.1.165): ER308_RS00645 (WP_165491699.1, 361 aa)
Not found in this genome: GntK (COG3265), GckA (COG2379)
